A KEGG organism pathway
Organism: Desulfomicrobium sp. ZS1 (Prokaryotes > Bacteria > Thermodesulfobacteriota > Desulfomicrobium)
Derived from the reference map by orthology, which does not show that the pathway is active here.

Reaction sequence 1
1) D-Glyceraldehyde 3-phosphate + Pyruvate <=> 1-Deoxy-D-xylulose 5-phosphate. Pyruvate + D-Glyceraldehyde 3-phosphate <=> 1-Deoxy-D-xylulose 5-phosphate + CO2 (R05636, EC 2.2.1.7). Catalysed by 1-deoxy-D-xylulose-5-phosphate synthase: dxs (NLA06_05015).
2) 1-Deoxy-D-xylulose 5-phosphate => 2-C-Methyl-D-erythritol 4-phosphate. 2-C-Methyl-D-erythritol 4-phosphate + NADP+ <=> 1-Deoxy-D-xylulose 5-phosphate + NADPH + H+ (R05688, EC 1.1.1.267). Catalysed by 1-deoxy-D-xylulose-5-phosphate reductoisomerase: dxr (NLA06_01010).
3) 2-C-Methyl-D-erythritol 4-phosphate => 4-(Cytidine 5'-diphospho)-2-C-methyl-D-erythritol. 2-C-Methyl-D-erythritol 4-phosphate + CTP <=> 4-(Cytidine 5'-diphospho)-2-C-methyl-D-erythritol + Diphosphate (R05633, EC 2.7.7.60). Catalysed by 2-C-methyl-D-erythritol 4-phosphate cytidylyltransferase / 2-C-methyl-D-erythritol 2,4-cyclodiphosphate synthase: ispD (NLA06_09795).
4) 4-(Cytidine 5'-diphospho)-2-C-methyl-D-erythritol => 2-Phospho-4-(cytidine 5'-diphospho)-2-C-methyl-D-erythritol. 4-(Cytidine 5'-diphospho)-2-C-methyl-D-erythritol + ATP <=> 2-Phospho-4-(cytidine 5'-diphospho)-2-C-methyl-D-erythritol + ADP (R05634, EC 2.7.1.148). Catalysed by 4-diphosphocytidyl-2-C-methyl-D-erythritol kinase: ispE (NLA06_03535).
5) 2-Phospho-4-(cytidine 5'-diphospho)-2-C-methyl-D-erythritol => 2-C-Methyl-D-erythritol 2,4-cyclodiphosphate. 2-Phospho-4-(cytidine 5'-diphospho)-2-C-methyl-D-erythritol <=> 2-C-Methyl-D-erythritol 2,4-cyclodiphosphate + CMP (R05637, EC 4.6.1.12). Catalysed by 2-C-methyl-D-erythritol 4-phosphate cytidylyltransferase / 2-C-methyl-D-erythritol 2,4-cyclodiphosphate synthase: ispD.
6) 2-C-Methyl-D-erythritol 2,4-cyclodiphosphate => 1-Hydroxy-2-methyl-2-butenyl 4-diphosphate. 2-C-Methyl-D-erythritol 2,4-cyclodiphosphate + 2 Reduced ferredoxin <=> 1-Hydroxy-2-methyl-2-butenyl 4-diphosphate + H2O + 2 Oxidized ferredoxin (R08689, EC 1.17.7.1). Catalysed by (E)-4-hydroxy-3-methylbut-2-enyl-diphosphate synthase: ispG (NLA06_04965). Alternatively: 1-Hydroxy-2-methyl-2-butenyl 4-diphosphate + H2O + Oxidized flavodoxin <=> 2-C-Methyl-D-erythritol 2,4-cyclodiphosphate + Reduced flavodoxin (R10859, EC 1.17.7.3). Catalysed by (E)-4-hydroxy-3-methylbut-2-enyl-diphosphate synthase: ispG.
7) 1-Hydroxy-2-methyl-2-butenyl 4-diphosphate => Isopentenyl diphosphate. 1-Hydroxy-2-methyl-2-butenyl 4-diphosphate + 2 Reduced ferredoxin + 2 H+ <=> Isopentenyl diphosphate + 2 Oxidized ferredoxin + H2O (R05884, EC 1.17.7.4). Catalysed by 4-hydroxy-3-methylbut-2-en-1-yl diphosphate reductase: ispH (NLA06_17265).
8) Isopentenyl diphosphate <=> Dimethylallyl diphosphate (R01123, EC 5.3.3.2). Catalysed by isopentenyl-diphosphate Delta-isomerase: NLA06_03505.

Reaction sequence 2
1) Dimethylallyl diphosphate + Isopentenyl diphosphate => Geranyl diphosphate. Dimethylallyl diphosphate + Isopentenyl diphosphate <=> Diphosphate + Geranyl diphosphate (R01658, EC 2.5.1.1). Catalysed by geranylgeranyl diphosphate synthase, type II: NLA06_05010.
2) Geranyl diphosphate + Isopentenyl diphosphate => trans,trans-Farnesyl diphosphate. Geranyl diphosphate + Isopentenyl diphosphate <=> Diphosphate + trans,trans-Farnesyl diphosphate (R02003, EC 2.5.1.10). Catalysed by geranylgeranyl diphosphate synthase, type II: NLA06_05010.
3) trans,trans-Farnesyl diphosphate + Isopentenyl diphosphate => Geranylgeranyl diphosphate. trans,trans-Farnesyl diphosphate + Isopentenyl diphosphate <=> Diphosphate + Geranylgeranyl diphosphate (R02061, EC 2.5.1.29). Catalysed by geranylgeranyl diphosphate synthase, type II: NLA06_05010.

Further reactions
* trans-Anhydromevalonate 5-phosphate => Isopentenyl phosphate. trans-Anhydromevalonate 5-phosphate <=> Isopentenyl phosphate + CO2 (R12895, EC 4.1.1.126). Catalysed by flavin prenyltransferase: NLA06_07075.
* 1-Hydroxy-2-methyl-2-butenyl 4-diphosphate => Dimethylallyl diphosphate. Dimethylallyl diphosphate + 2 Oxidized ferredoxin + H2O <=> 1-Hydroxy-2-methyl-2-butenyl 4-diphosphate + 2 Reduced ferredoxin + 2 H+ (R08210, EC 1.17.7.4). Catalysed by 4-hydroxy-3-methylbut-2-en-1-yl diphosphate reductase: ispH.
* trans,trans-Farnesyl diphosphate => di-trans,poly-cis-Undecaprenyl diphosphate. trans,trans-Farnesyl diphosphate + 8 Isopentenyl diphosphate <=> di-trans,poly-cis-Undecaprenyl diphosphate + 8 Diphosphate (R06447, EC 2.5.1.31). Catalysed by undecaprenyl diphosphate synthase: uppS (NLA06_01020).
* trans,trans-Farnesyl diphosphate => all-trans-Octaprenyl diphosphate. trans,trans-Farnesyl diphosphate + 5 Isopentenyl diphosphate <=> all-trans-Octaprenyl diphosphate + 5 Diphosphate (R09248, EC 2.5.1.90). Catalysed by octaprenyl-diphosphate synthase: NLA06_15025.

Compounds on the reference map, across all species
Pyruvate; Acetyl-CoA; D-Glyceraldehyde 3-phosphate; Isopentenyl diphosphate; Dimethylallyl diphosphate; Acetoacetyl-CoA; Geranyl diphosphate; Geranylgeranyl diphosphate; (S)-3-Hydroxy-3-methylglutaryl-CoA; (R)-Mevalonate; trans,trans-Farnesyl diphosphate; (R)-5-Phosphomevalonate; (2E,6E)-Farnesol; (R)-5-Diphosphomevalonate; all-trans-Hexaprenyl diphosphate; cis-1,4-Polyisoprene; 2-trans,6-trans-Farnesal; all-trans-Nonaprenyl diphosphate; all-trans-Octaprenyl diphosphate; all-trans-Heptaprenyl diphosphate; Protein C-terminal S-farnesyl-L-cysteine; di-trans,poly-cis-Undecaprenyl diphosphate; Protein C-terminal S-farnesyl-L-cysteine methyl ester; Phytyl diphosphate; ditrans,polycis-Polyprenyl diphosphate; Polyprenol; 2-C-Methyl-D-erythritol 4-phosphate; 4-(Cytidine 5'-diphospho)-2-C-methyl-D-erythritol; 2-Phospho-4-(cytidine 5'-diphospho)-2-C-methyl-D-erythritol; 1-Deoxy-D-xylulose 5-phosphate; 2-C-Methyl-D-erythritol 2,4-cyclodiphosphate; 1-Hydroxy-2-methyl-2-butenyl 4-diphosphate; Isoprene; 2-cis,6-trans-Farnesyl diphosphate; all-trans-Decaprenyl diphosphate; trans,octacis-Decaprenyl diphosphate; Farnesylcysteine; 2-cis,6-cis-Farnesyl diphosphate; tritrans,heptacis-Undecaprenyl diphosphate; trans,polycis-Polyprenyl diphosphate; S-Farnesyl protein; trans,trans-Farnesyl phosphate; Isopentenyl phosphate; (R)-Mevalonate 3-phosphate; (R)-Mevalonate 3,5-bisphosphate; trans-Anhydromevalonate 5-phosphate

The pathway described above: Terpenoid backbone biosynthesis - Desulfomicrobium sp. ZS1
KEGG pathway desu00900
Class: Metabolism > Metabolism of terpenoids and polyketides

Terpenoids, also known as isoprenoids, are a large class of natural products consisting of isoprene (C5) units. There are two biosynthetic pathways, the mevalonate pathway and the non-mevalonate pathway or the MEP/DOXP pathway, for the terpenoid building blocks: isopentenyl diphosphate (IPP) and dimethylallyl diphosphate (DMAPP). The action of prenyltransferases then generates higher-order building blocks: geranyl diphosphate (GPP), farsenyl diphosphate (FPP), and geranylgeranyl diphosphate (GGPP), which are the precursors of monoterpenoids (C10), sesquiterpenoids (C15), and diterpenoids (C20), respectively. Condensation of these building blocks gives rise to the precursors of sterols (C30) and carotenoids (C40). The MEP/DOXP pathway is absent in higher animals and fungi, but in green plants the MEP/DOXP and mevalonate pathways co-exist in separate cellular compartments. The MEP/DOXP pathway, operating in the plastids, is responsible for the formation of essential oil monoterpenes and linalyl acetate, some sesquiterpenes, diterpenes, and carotenoids and phytol. The mevalonate pathway, operating in the cytosol, gives rise to triterpenes, sterols, and most sesquiterpenes.

Modules complete in this genome
* C10-C20 isoprenoid biosynthesis, bacteria (M00364)
* C5 isoprenoid biosynthesis, non-mevalonate pathway (M00096)

Related pathways
* Glycolysis / Gluconeogenesis; Ubiquinone and other terpenoid-quinone biosynthesis; Cysteine and methionine metabolism
